A KEGG organism pathway
Organism: Corynebacterium atrinae (Prokaryotes > Bacteria > Actinomycetota > Corynebacterium)
The steps and any description are KEGG's general ones. This genome's genes are matched to them by orthology.

Reaction sequence 1
1. D-Glucose 1-phosphate => dTDP-glucose. dTTP + D-Glucose 1-phosphate <=> Diphosphate + dTDP-glucose (R02328, EC 2.7.7.24). Catalysed by glucose-1-phosphate thymidylyltransferase: rmlA1 (CATRI_01380).
2. dTDP-glucose => dTDP-4-oxo-6-deoxy-D-glucose. dTDP-glucose <=> dTDP-4-oxo-6-deoxy-D-glucose + H2O (R06513, EC 4.2.1.46). Catalysed by dTDP-glucose 4,6-dehydratase: rmlB (CATRI_01390).
3. dTDP-4-oxo-6-deoxy-D-glucose <=> dTDP-4-dehydro-beta-L-rhamnose (R06514, EC 5.1.3.13). Catalysed by dTDP-4-dehydrorhamnose 3,5-epimerase/reductase: rfbC (CATRI_01385).
4. dTDP-4-dehydro-beta-L-rhamnose => dTDP-L-rhamnose. dTDP-L-rhamnose + NADP+ <=> dTDP-4-dehydro-beta-L-rhamnose + NADPH + H+ (R02777, EC 1.1.1.133). Catalysed by dTDP-4-dehydrorhamnose 3,5-epimerase/reductase: rfbC.

Further reactions
D-Glucose 1-phosphate <=> D-Glucose 6-phosphate (R08639, EC 5.4.2.2). Catalysed by phosphoglucomutase: pgm (CATRI_10895).
D-Glucose 6-phosphate <=> 1D-myo-Inositol 3-phosphate (R07324, EC 5.5.1.4). Catalysed by myo-inositol-1-phosphate synthase: ino1 (CATRI_12805).
1D-myo-Inositol 3-phosphate => myo-Inositol. 1D-myo-Inositol 3-phosphate + H2O <=> myo-Inositol + Orthophosphate (R01187, EC 3.1.3.25). Catalysed by myo-inositol-1(or 4)-monophosphatase: suhB2 (CATRI_07530), impA (CATRI_08455).
D-Glucose => D-Glucose 6-phosphate. ATP + D-Glucose <=> ADP + D-Glucose 6-phosphate (R00299, EC 2.7.1.2). Catalysed by glucokinase: glkA1 (CATRI_08815), glkA2 (CATRI_11355).

Name of this pathway: Streptomycin biosynthesis - Corynebacterium atrinae
KEGG pathway catr00521
Class: Metabolism > Biosynthesis of other secondary metabolites

Modules complete in this genome
dTDP-L-Rha biosynthesis, Glc-1P => dTDP-L-Rha (M00793)
